A KEGG organism pathway
Organism: Parasphaerochaeta coccoides (Prokaryotes > Bacteria > Spirochaetota > Parasphaerochaeta)
Derived from the reference map by orthology, which does not show that the pathway is active here.

## Reaction sequence 1
1) Acetyl-CoA <=> Acetyl phosphate. Acetyl-CoA + Orthophosphate <=> CoA + Acetyl phosphate (R00230, EC 2.3.1.8). Catalysed by phosphate acetyltransferase: Spico_1011.
2) Acetyl phosphate <=> Acetate. ATP + Acetate <=> ADP + Acetyl phosphate (R00315, EC 2.7.2.1). Catalysed by acetate kinase: Spico_0875.

## Further reactions
  Acetyl-CoA => Malonyl-CoA. ATP + Acetyl-CoA + HCO3- <=> ADP + Orthophosphate + Malonyl-CoA (R00742, EC 6.4.1.2). Catalysed by acetyl-CoA carboxylase, biotin carboxylase subunit: biotin carboxylase (Spico_1564); acetyl-CoA carboxylase carboxyl transferase subunit alpha: Spico_1566; acetyl-CoA carboxylase carboxyl transferase subunit beta: Spico_1565; acetyl-CoA carboxylase biotin carboxyl carrier protein: Spico_1563.
  Fumarate <=> (S)-Malate. (S)-Malate <=> Fumarate + H2O (R01082, EC 4.2.1.2). Catalysed by fumarate hydratase subunit alpha: Spico_1443; fumarate hydratase subunit beta: Spico_1442.
  Acetyl-CoA => Pyruvate. 2 Reduced ferredoxin + Acetyl-CoA + CO2 + 2 H+ <=> 2 Oxidized ferredoxin + Pyruvate + CoA (R01196, EC 1.2.7.1). Catalysed by pyruvate-ferredoxin/flavodoxin oxidoreductase: Spico_1805.
  Acetyl-CoA => Pyruvate. Pyruvate + CoA + Oxidized flavodoxin <=> Acetyl-CoA + CO2 + Reduced flavodoxin (R10866, EC 1.2.8.1). Catalysed by pyruvate-ferredoxin/flavodoxin oxidoreductase: Spico_1805.
  Pyruvate => Phosphoenolpyruvate. ATP + Pyruvate + Orthophosphate <=> AMP + Phosphoenolpyruvate + Diphosphate (R00206, EC 2.7.9.1). Catalysed by pyruvate, orthophosphate dikinase: Spico_0628.
  Pyruvate => Oxaloacetate. ATP + Pyruvate + HCO3- <=> ADP + Orthophosphate + Oxaloacetate (R00344, EC 6.4.1.1). Catalysed by pyruvate carboxylase subunit B: Spico_1310.
  Formate + Tetrahydrofolate => 10-Formyltetrahydrofolate. Tetrahydrofolate + Formate + ATP <=> ADP + Orthophosphate + 10-Formyltetrahydrofolate (R00943, EC 6.3.4.3). Catalysed by formate--tetrahydrofolate ligase: Spico_0271.
  10-Formyltetrahydrofolate => 5,10-Methenyltetrahydrofolate. 5,10-Methenyltetrahydrofolate + H2O <=> 10-Formyltetrahydrofolate + H+ (R01655, EC 3.5.4.9). Catalysed by methylenetetrahydrofolate dehydrogenase (NADP+) / methenyltetrahydrofolate cyclohydrolase: 5 (Spico_0483).
  5,10-Methenyltetrahydrofolate => 5,10-Methylenetetrahydrofolate. 5,10-Methylenetetrahydrofolate + NADP+ <=> 5,10-Methenyltetrahydrofolate + NADPH (R01220, EC 1.5.1.5). Catalysed by methylenetetrahydrofolate dehydrogenase (NADP+) / methenyltetrahydrofolate cyclohydrolase: 5.
  5,10-Methylenetetrahydrofolate => 5-Methyltetrahydrofolate. 5-Methyltetrahydrofolate + NAD+ <=> 5,10-Methylenetetrahydrofolate + NADH + H+ (R07168, EC 1.5.1.54). Catalysed by methylenetetrahydrofolate reductase (NADH): Spico_0503.
  Acetate => Acetyl-CoA. ATP + Acetate + CoA <=> AMP + Diphosphate + Acetyl-CoA (R00235, EC 6.2.1.1). Catalysed by acetyl-CoA synthetase: Spico_1567.

## Compounds on the reference map, across all species
CO2; Pyruvate; Acetyl-CoA; 2-Oxoglutarate; Acetate; Oxaloacetate; Succinate; Glyoxylate; Formate; Phosphoenolpyruvate; Malonyl-CoA; Succinyl-CoA; Propanoyl-CoA; Tetrahydrofolate; Fumarate; 5,10-Methylenetetrahydrofolate; (S)-Malate; Citrate; 3-Oxopropanoate; Acetyl phosphate; Succinate semialdehyde; 10-Formyltetrahydrofolate; CO; HCO3-; Isocitrate; Acetoacetyl-CoA; cis-Aconitate; 5-Methyltetrahydrofolate; 5,10-Methenyltetrahydrofolate; (3S)-Citryl-CoA; (S)-Methylmalonyl-CoA; Crotonoyl-CoA; Propenoyl-CoA; 4-Hydroxybutanoic acid; (3S)-Citramalyl-CoA; 3-Hydroxypropanoate; (S)-3-Hydroxybutanoyl-CoA; (R)-Methylmalonyl-CoA; L-Malyl-CoA; 3-Hydroxypropionyl-CoA; L-erythro-3-Methylmalyl-CoA; 2-Methylfumaryl-CoA; 4-Hydroxybutyryl-CoA; 3-Methylfumaryl-CoA

Name of this pathway: Carbon fixation pathways in prokaryotes - Parasphaerochaeta coccoides
KEGG pathway scc00720
Class: Metabolism > Energy metabolism

Carbon fixation is an important pathway for autotrophs living in various environments. Plants and cyanobacteria fix CO2 as organic compounds using solar energy mainly by the reductive pentose phosphate cycle (also called Calvin cycle, Calvin-Benson cycle, or Calvin-Benson-Bassham cycle). There are, at least, five additional carbon fixation pathways known to exist in autotrophic bacteria and archaea, which differ in reducing compounds, energy source, and oxygen sensitivity of enzymes. (i) The reductive citric acid cycle (Arnon-Buchanan cycle) is found in microaerophiles and anaerobes, such as green sulfur bacteria. In one complete turn of this cycle, four molecules of CO2 are fixed by the enzymes that are sensitive to oxygen, resulting in the production of one molecule of oxaloacetate, which is itself an intermediate of the cycle. (ii) The reductive acetyl-CoA pathway (Wood-Ljungdahl pathway) is found in strictly anaerobic bacteria and archaea (Proteobacteria, Planctomycetes, Spirochaetes, and Euryarchaeota), some of which are methane-forming. A bifunctional enzyme, carbon monoxide dehydrogenase/acetyl-CoA synthase, catalyzes the reactions from CO2 to CO and from CO2 to a methyl group, and then to generate acetyl-CoA. (iii) The 3-hydroxypropionate bicycle is found in some green non-sulphur bacteria of the family Chloroflexaceae. In one complete turn of this bicycle, three molecules of bicarbonate are converted into one molecule of pyruvate. In addition, this bicycle provides the secondary benefit of useful intermediates for biosynthesis: acetyl-CoA, glyoxylate, and succinyl-CoA. (iv) The hydroxypropionate-hydroxybutyrate cycle is found in aerobic Crenarchaeota, Acidianus, Metallosphaera, and Sulfolobales. Some of the intermediates and the carboxylation reactions are the same as in the 3-hydroxypropionate bicycle. One complete turn of this cycle generates two molecules of acetyl-CoA, one of which is reutilized in the the cycle and the other is removed for cell material biosynthesis. (v) The dicarboxylate-hydroxybutyrate cycle was named after its intermediates: succinate (a kind of dicarboxylate) and hydroxybutyrate. This cycle has been found only in Ignicoccus hospitals, a strictly anaerobic hyperthermophilic archaea. Recent genome study suggests that this cycle may exist in Desulfurococcales (to which Ignicoccus belongs) and Thermoproteales (a taxon close to the origin of archaea). The first half of the cycle, from acetyl-CoA to succinate-CoA, corresponds to the reductive citric acid cycle and the latter half of the cycle, from succinate-CoA to two molecules of acetyl-CoA, corresponds to the hydroxypropionate-hydroxybutyrate cycle.

## Modules complete in this genome
  Phosphate acetyltransferase-acetate kinase pathway, acetyl-CoA => acetate (M00579)

## Related pathways
  Carbon fixation by Calvin cycle
